MapMan bin: Protein modification > phosphorylation > CMGC protein kinase superfamily > protein kinase (STN)
Species: Acer truncatum
Database: MapMan bin assignment (PLAZA 5.0)
Identifier: 18.4.3.8
Parent bin: Protein modification > phosphorylation > CMGC protein kinase superfamily

Genes assigned to this bin (2):
- Atru.chr11.1356
- Atru.chr8.88
